A KEGG organism pathway
Organism: Osmerus eperlanus (European smelt) (Eukaryotes > Animals > Fishes > other Teleostei)
The steps and any description are KEGG's general ones. This genome's genes are matched to them by orthology.

Reaction sequence 1 (genes listed for only part of it):
1. UDP-N-acetyl-alpha-D-glucosamine => N-Acetyl-D-mannosamine. UDP-N-acetyl-alpha-D-glucosamine + H2O <=> N-Acetyl-D-mannosamine + UDP (R00414, EC 3.2.1.183). Catalysed by bifunctional UDP-N-acetylglucosamine 2-epimerase / N-acetylmannosamine kinase: gne (134034332).
2. N-Acetyl-D-mannosamine => N-Acetyl-D-mannosamine 6-phosphate. ATP + N-Acetyl-D-mannosamine <=> ADP + N-Acetyl-D-mannosamine 6-phosphate (R02705, EC 2.7.1.60). Catalysed by bifunctional UDP-N-acetylglucosamine 2-epimerase / N-acetylmannosamine kinase: gne.
3. N-Acetyl-D-mannosamine 6-phosphate <=> N-Acetylneuraminate 9-phosphate. N-Acetylneuraminate 9-phosphate + Orthophosphate <=> N-Acetyl-D-mannosamine 6-phosphate + Phosphoenolpyruvate + H2O (R04435, EC 2.5.1.56, 2.5.1.57). Catalysed by sialic acid synthase: nansa (134034363).
4. N-Acetylneuraminate 9-phosphate => N-Acetylneuraminate. N-Acetylneuraminate 9-phosphate + H2O <=> N-Acetylneuraminate + Orthophosphate (R01805, EC 3.1.3.29). Catalysed by N-acylneuraminate-9-phosphatase: nanp (134022419).
5. N-Acetylneuraminate <=> CMP-N-acetylneuraminate. CTP + N-Acetylneuraminate <=> Diphosphate + CMP-N-acetylneuraminate (R01117, EC 2.7.7.43). Catalysed by N-acylneuraminate/3-deoxy-D-glycero-D-galacto-nononate cytidylyltransferase: cmasa (134037518).
6. CMP-N-acetylneuraminate => CMP-N-glycoloylneuraminate. Reaction R01115. No gene is listed for this step.

Further reactions:
UDP-glucose => UDP-glucuronate. UDP-glucose + H2O + 2 NAD+ <=> UDP-glucuronate + 2 NADH + 2 H+ (R00286, EC 1.1.1.22). Catalysed by UDPglucose 6-dehydrogenase: 134013638, ugdh (134034281).
D-Mannose 6-phosphate => 3-Deoxy-D-glycero-D-galacto-non-2-ulopyranosonate 9-phosphate. Phosphoenolpyruvate + D-Mannose 6-phosphate + H2O <=> 3-Deoxy-D-glycero-D-galacto-non-2-ulopyranosonate 9-phosphate + Orthophosphate (R11439, EC 2.5.1.132). Catalysed by sialic acid synthase: nansa.
3-Deoxy-D-glycero-D-galacto-non-2-ulopyranosonate => CMP-3-deoxy-D-glycero-D-galacto-non-2-ulopyranosonate. CTP + 3-Deoxy-D-glycero-D-galacto-non-2-ulopyranosonate <=> Diphosphate + CMP-3-deoxy-D-glycero-D-galacto-non-2-ulopyranosonate (R11441, EC 2.7.7.92). Catalysed by N-acylneuraminate/3-deoxy-D-glycero-D-galacto-nononate cytidylyltransferase: cmasa.
D-Mannose 1-phosphate <=> GDP-mannose. GTP + D-Mannose 1-phosphate <=> Diphosphate + GDP-mannose (R00885, EC 2.7.7.13). Catalysed by mannose-1-phosphate guanylyltransferase: gmppaa (134017577), gmppb (134027833).
N-Glycoloyl-neuraminate <=> CMP-N-glycoloylneuraminate. CTP + N-Glycoloyl-neuraminate <=> Diphosphate + CMP-N-glycoloylneuraminate (R04215, EC 2.7.7.43). Catalysed by N-acylneuraminate/3-deoxy-D-glycero-D-galacto-nononate cytidylyltransferase: cmasa.
N-Acetylneuraminate => N-Acetyl-D-mannosamine. N-Acetylneuraminate <=> N-Acetyl-D-mannosamine + Pyruvate (R01811, EC 4.1.3.3). Catalysed by N-acetylneuraminate lyase: npl (134008919).
D-Glucose 1-phosphate <=> UDP-glucose. UTP + D-Glucose 1-phosphate <=> Diphosphate + UDP-glucose (R00289, EC 2.7.7.9). Catalysed by UTP--glucose-1-phosphate uridylyltransferase: 134008434, ugp2b (134022158).
N-Acetyl-alpha-D-glucosamine 1-phosphate => UDP-N-acetyl-alpha-D-glucosamine. UTP + N-Acetyl-alpha-D-glucosamine 1-phosphate <=> Diphosphate + UDP-N-acetyl-alpha-D-glucosamine (R00416, EC 2.7.7.23). Catalysed by UDP-N-acetylglucosamine/UDP-N-acetylgalactosamine diphosphorylase: uap1 (134013020), uap1l1 (134038851).

This pathway is O-Antigen nucleotide sugar biosynthesis - Osmerus eperlanus (European smelt).
KEGG pathway oep00541
Class: Metabolism > Glycan biosynthesis and metabolism

Modules complete in this genome:
CMP-Neu5Ac/Neu5Gc biosynthesis, animals, UDP-GlcNAc => CMP-Neu5Ac => CMP-Neu5Gc (M00955)
